DTMP biosynthesis via salvage pathway in Crassostrea virginica

Class: Pyrimidine metabolism. Proteins placed by automatic annotation (unreviewed entries).

Sub-pathway: dTMP from thymine
Step 1 of 2: thymidine phosphorylase (EC 2.4.2.4); pyrimidine-nucleoside phosphorylase (EC 2.4.2.2). Genes: LOC111102818 (A0A8B8AJL8), LOC111103795 (A0A8B8AN71), LOC111103796 (A0A8B8AS05)
  thymidine + phosphate = 2-deoxy-alpha-D-ribose 1-phosphate + thymine [RHEA:16037]
